One subsystem of Solanum_lycopersicum_SEED_model (samseaver/Plant_Metabolomics_Chapter), a genome-scale metabolic model of Solanum lycopersicum: 3 reactions and 2 genes.
The model file names no subsystems; reactions are grouped by the subsystem or pathway that their identifiers have in BiGG, VMH, KEGG or MetaCyc, so a group may be only a fragment of its pathway.

- NAD + 6-Phospho-D-gluconate -> NADH + CO2 + D-Ribulose5-phosphate in the cytosol_0. rxn11040 (EC 1.1.1.343, 1.1.1.44), encoded by Solyc04g005160.1.1 or Solyc12g056120.1.1.
- NAD + 6-Phospho-D-gluconate -> NADH + CO2 + D-Ribulose5-phosphate in the stroma_0. rxn11040 (EC 1.1.1.343, 1.1.1.44), encoded by Solyc04g005160.1.1 or Solyc12g056120.1.1.
- NAD + 6-Phospho-D-gluconate -> NADH + CO2 + D-Ribulose5-phosphate in the mitochondria_0. rxn11040 (EC 1.1.1.343, 1.1.1.44), encoded by Solyc04g005160.1.1 or Solyc12g056120.1.1.

Genes: Solyc04g005160.1.1, Solyc12g056120.1.1

Subsystem: heterolactic fermentation